One subsystem of EMBL GEMs Caenispirillum salinarum AK4, a genome-scale metabolic model of Caenispirillum salinarum AK4: 139 reactions and 119 genes.
The model file names no subsystems; reactions are grouped by the subsystem or pathway that their identifiers have in BiGG, VMH, KEGG or MetaCyc, so a group may be only a fragment of its pathway.

reaction | equation | compartment | EC | gene rule | PMID
4-amino-4-deoxychorismate synthase | Chorismate + L-Glutamine -> 4-amino-4-deoxychorismate + L-Glutamate | cytosol | 2.6.1.85 | WP_009539262.1 and WP_009540247.1 | -
4-aminobenzoate synthase | 4-amino-4-deoxychorismate -> 4-Aminobenzoate + H+ + Pyruvate | cytosol | 4.1.3.38 | WP_009540673.1 | -
Dihydropteroate synthase | 4-Aminobenzoate + 6-hydroxymethyl-dihydropterin pyrophosphate -> Dihydropteroate + Diphosphate | cytosol | 2.5.1.15 | WP_009539846.1 | -
Dihydrofolate synthase | ATP + Dihydropteroate + L-Glutamate -> ADP + 7,8-Dihydrofolate + H+ + Phosphate | cytosol | 6.3.2.17 | WP_009539846.1 or WP_009541718.1 | -
Dihydrofolate reductase | 7,8-Dihydrofolate + H+ + NADPH <-> NADP+ + 5,6,7,8-Tetrahydrofolate | cytosol | 1.5.1.3 | WP_009541956.1 | -
Gamma-glutamylcysteine synthetase | ATP + L-Cysteine + L-Glutamate -> ADP + Gamma-L-Glutamyl-L-cysteine + H+ + Phosphate | cytosol | 6.3.2.2 | - | -
Glutathione synthetase | ATP + Gamma-L-Glutamyl-L-cysteine + Glycine -> ADP + Reduced glutathione + H+ + Phosphate | cytosol | 6.3.2.3 | WP_009540521.1 | -
Formaldehyde glutathione ligase (spontaneous) | Formaldehyde + Reduced glutathione <-> Hydroxymethylglutathione | cytosol | 4.4.1.22 | none (spontaneous) | -
Formaldehyde dehydrogenase | Hydroxymethylglutathione + NAD+ <-> S-Formylglutathione + H+ + NADH | cytosol | 1.1.1, 1.1.1.284 | WP_009541711.1 | -
S-Formylglutathione hydralase | S-Formylglutathione + H2O -> Formate + Reduced glutathione + H+ | cytosol | 3.1.2.12 | WP_009541712.1 | -
Glutathione oxidoreductase | Oxidized glutathione + H+ + NADPH <-> 2 Reduced glutathione + NADP+ | cytosol | 1.8.1.7 | WP_009538703.1 or WP_009539529.1 | -
Glutamyl-tRNA synthetase | ATP + L-Glutamate + TRNA (Glu) -> AMP + L-Glutamyl-tRNA(Glu) + Diphosphate | cytosol | 6.1.1.24 | WP_009538710.1 or WP_009540254.1 or WP_051999947.1 | -
Glutamyl-tRNA reductase | L-Glutamyl-tRNA(Glu) + H+ + NADPH -> L-Glutamate 1-semialdehyde + NADP+ + TRNA (Glu) | cytosol | 1.2.1.70 | WP_009542868.1 | -
Glutamate-1-semialdehyde aminotransferase | L-Glutamate 1-semialdehyde <-> 5-Amino-4-oxopentanoate | cytosol | 5.4.3.8 | - | -
Porphobilinogen synthase | 2 5-Amino-4-oxopentanoate -> H+ + 2 H2O + Porphobilinogen | cytosol | 4.2.1.24 | WP_052000067.1 | -
Hydroxymethylbilane synthase | H2O + 4 Porphobilinogen -> Hydroxymethylbilane + 4 Ammonium | cytosol | 4.3.1.8 | - | -
Uroporphyrinogen-III synthase | Hydroxymethylbilane -> H2O + Uroporphyrinogen III | cytosol | 4.2.1.75 | WP_009539301.1 | -
Uroporphyrinogen methyltransferase | 2 S-Adenosyl-L-methionine + Uroporphyrinogen III -> 2 S-Adenosyl-L-homocysteine + Dihydrosirohydrochlorin + H+ | cytosol | 2.1.1.107 | WP_009538645.1 or WP_009539301.1 or WP_009541389.1 or WP_009542117.1 | -
Sirohydrochlorin dehydrogenase (NAD) | Dihydrosirohydrochlorin + NAD+ -> H+ + NADH + Sirohydrochlorin | cytosol | 1.3.1.76 | WP_009538645.1 or WP_009541389.1 or WP_009542117.1 | -
Sirohydrochlorin ferrochelatase | Fe2+ + Sirohydrochlorin -> 3 H+ + Siroheme | cytosol | 4.99.1.4 | WP_009538645.1 or WP_009541389.1 or WP_009542117.1 | -
Uroporphyrinogen decarboxylase (uroporphyrinogen III) | 4 H+ + Uroporphyrinogen III -> 4 CO2 + Coproporphyrinogen III | cytosol | 4.1.1.37 | WP_009539418.1 | -
Oxygen Independent coproporphyrinogen-III oxidase | 2 S-Adenosyl-L-methionine + Coproporphyrinogen III -> 2 CO2 + 2 5'-Deoxyadenosine + 2 L-Methionine + Protoporphyrinogen IX | cytosol | 1.3.99.22 | WP_009540457.1 or WP_009542045.1 | -
5'-deoxyadenosine nuclosidase | 5'-Deoxyadenosine + H2O -> 5'-deoxyribose + Adenine | cytosol | - | - | -
Protoporphyrinogen oxidase (aerobic) | 1.5 O2 + Protoporphyrinogen IX -> 3 H2O + Protoporphyrin | cytosol | 1.3.3.4 | WP_009539420.1 or WP_009542870.1 | -
Ferrochelatase | Fe2+ + Protoporphyrin -> 2 H+ + Protoheme | cytosol | 4.99.1.1 | WP_009539419.1 | -
Heme O synthase | Farnesyl diphosphate + H2O + Protoheme -> Heme O + Diphosphate | cytosol | 2.5.1.- | WP_009541649.1 | -
O-Phospho-4-hydroxy-L-threonine:2-oxoglutarate aminotransferase | L-Glutamate + 2-Oxo-3-hydroxy-4-phosphobutanoate <-> 2-Oxoglutarate + O-Phospho-4-hydroxy-L-threonine | cytosol | 2.6.1.52 | - | -
4-Hydroxy-L-threonine synthase | H2O + O-Phospho-4-hydroxy-L-threonine -> 4-Hydroxy-L-threonine + Phosphate | cytosol | 4.2.3.1 | WP_009539067.1 | -
S-adenosylmethione:2-demethylmenaquinone methyltransferase | 2-Demethylmenaquinone 8 + S-Adenosyl-L-methionine -> S-Adenosyl-L-homocysteine + H+ + Menaquinone 8 | cytosol | - | WP_009539169.1 | -
L-aspartate oxidase | L-Aspartate + Menaquinone 8 -> H+ + Iminoaspartate + Menaquinol 8 | cytosol | - | WP_009541947.1 | -
Quinolinate synthase | Dihydroxyacetone phosphate + Iminoaspartate -> 2 H2O + Phosphate + Quinolinate | cytosol | 2.5.1.72 | WP_009541946.1 | -
Nicotinate-nucleotide diphosphorylase (carboxylating) | 2 H+ + 5-Phospho-alpha-D-ribose 1-diphosphate + Quinolinate -> CO2 + Nicotinate D-ribonucleotide + Diphosphate | cytosol | 2.4.2.19 | WP_009541948.1 | -
4-amino-2-methyl-5-phosphomethylpyrimidine synthetase | 5-amino-1-(5-phospho-D-ribosyl)imidazole + H2O -> 4-Amino-2-methyl-5-phosphomethylpyrimidine + 2 Formate + 4 H+ | cytosol | - | WP_009542593.1 | -
Phosphomethylpyrimidine kinase | 4-Amino-2-methyl-5-phosphomethylpyrimidine + ATP -> 2-Methyl-4-amino-5-hydroxymethylpyrimidine diphosphate + ADP | cytosol | 2.7.4.7 | WP_009539848.1 | -
Thiamine-phosphate diphosphorylase | 2-Methyl-4-amino-5-hydroxymethylpyrimidine diphosphate + 4-Methyl-5-(2-phosphoethyl)-thiazole + H+ -> Diphosphate + Thiamin monophosphate | cytosol | 2.5.1.3 | WP_009539848.1 or WP_009542782.1 | -
Thiamine-phosphate kinase | ATP + Thiamin monophosphate -> ADP + Thiamine diphosphate | cytosol | 2.7.4.16 | WP_009540071.1 | -
Acidphosphatase | 2 H2O + Thiamine diphosphate -> H+ + 2 Phosphate + Thiamin | cytosol | 3.1.3.2 | - | -
4-amino-2-methyl-5-phosphomethylpyrimidine synthetase | 5-amino-1-(5-phospho-D-ribosyl)imidazole + H2O + NAD+ -> 4-Amino-2-methyl-5-phosphomethylpyrimidine + 2 Formate + 3 H+ + NADH | cytosol | - | WP_009542593.1 | -
L-aspartate oxidase | L-Aspartate + Ubiquinone-8 -> H+ + Iminoaspartate + Ubiquinol-8 | cytosol | - | WP_009541947.1 | -
L-aspartate oxidase | L-Aspartate + Fumarate -> H+ + Iminoaspartate + Succinate | cytosol | 1.5.99 | WP_009541947.1 | -
L-aspartate oxidase | L-Aspartate + O2 -> H+ + Hydrogen peroxide + Iminoaspartate | cytosol | 1.4.3.16 | WP_009541947.1 | -
Biotin synthase (ala-L producing) | L-Cysteine + Dethiobiotin -> L-Alanine + Biotin + 2 H+ | cytosol | - | WP_009540331.1 | -
Alanine transaminase | L-Alanine + Pyridoxal 5'-phosphate -> Pyridoxamine 5'-phosphate + Pyruvate | cytosol | - | WP_009540078.1 | -
Hypothetical enyme | H2O + Pyridoxamine 5'-phosphate -> Phosphate + Pyridoxamine | cytosol | 3.1.3.74 | - | -
Pyridoxamine kinase | ATP + Pyridoxamine -> ADP + H+ + Pyridoxamine 5'-phosphate | cytosol | 2.7.1.35 | WP_009539212.1 | -
Pyridoxamine 5'-phosphate oxidase | H2O + O2 + Pyridoxamine 5'-phosphate -> Hydrogen peroxide + Ammonium + Pyridoxal 5'-phosphate | cytosol | 1.4.3.5 | WP_009542001.1 | -
D-alanine transaminase | D-Alanine + Pyridoxal 5'-phosphate -> Pyridoxamine 5'-phosphate + Pyruvate | cytosol | - | WP_009540078.1 | -
Pyridoxal 5-phosphate phosphatase | H2O + Pyridoxal 5'-phosphate -> Phosphate + Pyridoxal | cytosol | 3.1.3.74 | WP_009539212.1 | -
Pyridoxal kinase | ATP + Pyridoxal -> ADP + H+ + Pyridoxal 5'-phosphate | cytosol | 2.7.1.35 | WP_009539212.1 | -
Biotin synthase | Dethiobiotin + 2 Sulfur <-> Biotin + Hydrogen sulfide | cytosol | 2.8.1.6 | - | -
Biotin synthase | S-Adenosyl-L-methionine + Dethiobiotin + Sulfur -> Biotin + 5'-Deoxyadenosine + H+ + L-Methionine | cytosol | 2.8.1.6 | WP_009540331.1 | -
Cyclic pyranopterin monophosphate synthase | GTP + H2O -> Cyclic pyranopterin monophosphate + Diphosphate | cytosol | 4.1.99.18 | (WP_009539634.1 and WP_009540250.1) or (WP_009539811.1 and WP_009540250.1) | -
Molybdopterin synthase | Cyclic pyranopterin monophosphate + Cu2+ + 2 MoaD Protein with thiocarboxylate -> 5 H+ + 2 MoaD Protein with carboxylate + Molybdopterin | cytosol | - | WP_009538835.1 and WP_009538836.1 | -
Molybdopterin synthase sulfurylase | ATP + H+ + MoaD Protein with carboxylate -> MoaD Protein with bound AMP + Diphosphate | cytosol | - | - | -
MoaD sulfuration (nadh, assumed) | IscS with bound sulfur + MoaD Protein with bound AMP + NADH -> AMP + IscS sulfur acceptor protein + MoaD Protein with thiocarboxylate + NAD+ | cytosol | - | - | -
ISC Cysteine desulfuration | L-Cysteine + IscS sulfur acceptor protein -> L-Alanine + IscS with bound sulfur | cytosol | - | WP_009539900.1 or WP_009542878.1 | -
ISC [2Fe-2S] regeneration | [2Fe-1S] desulfurated iron-sulfur cluster + IscS with bound sulfur + IscU scaffold protein -> 4 H+ + IscS sulfur acceptor protein + IscU with bound [2Fe-2S] cluster | cytosol | - | (WP_009539899.1 and WP_009539900.1) or (WP_009539899.1 and WP_009542878.1) | -
ISC [2Fe-2S] Synthesis II | FADH2 + 2 Fe2+ + 2 IscS with bound sulfur + IscU with bound [2Fe-2S] cluster -> FAD + 6 H+ + 2 IscS sulfur acceptor protein + IscU with two bound [2Fe-2S] clusters | cytosol | - | (WP_009539899.1 and WP_009539900.1) or (WP_009539899.1 and WP_009542878.1) | -
ISC [4Fe-4S] Reduction | FADH2 + 2 H+ + IscU with two bound [2Fe-2S] clusters -> FAD + IscU with bound [4Fe-4S] cluster | cytosol | - | (WP_009539899.1 and WP_009539900.1) or (WP_009539899.1 and WP_009542878.1) | -
ISC [4Fe-4S] Transfer | 4 H+ + IscU with bound [4Fe-4S] cluster -> [4Fe-4S] iron-sulfur cluster + IscU scaffold protein | cytosol | - | (WP_009539899.1 and WP_009539900.1) or (WP_009539899.1 and WP_009542878.1) | -
Lipoate synthase | [4Fe-4S] iron-sulfur cluster + 2 S-Adenosyl-L-methionine + H+ + NAD+ + Octanoate (protein bound) -> [2Fe-2S] iron-sulfur cluster + 2 5'-Deoxyadenosine + 2 Fe2+ + Lipoate (protein bound) + 2 L-Methionine + NADH | cytosol | - | WP_009541602.1 | -
Biotin synthase | [2Fe-2S] iron-sulfur cluster + S-Adenosyl-L-methionine + Dethiobiotin -> [2Fe-1S] desulfurated iron-sulfur cluster + Biotin + 5'-Deoxyadenosine + H+ + L-Methionine | cytosol | - | WP_009540331.1 | -
SUF [2Fe-2S] regeneration | [2Fe-1S] desulfurated iron-sulfur cluster + ATP + H2O + SufBCD scaffold complex + SufSE with bound sulfur -> ADP + 5 H+ + Phosphate + SufBCD with bound [2Fe-2S] cluster + SufSE sulfur acceptor complex | cytosol | - | WP_009540643.1 and WP_009540644.1 and WP_009540645.1 and WP_009540646.1 and WP_009540648.1 | -
SUF [2Fe-2S] Synthesis II | ATP + FADH2 + 2 Fe2+ + H2O + SufBCD with bound [2Fe-2S] cluster + 2 SufSE with bound sulfur -> ADP + FAD + 7 H+ + Phosphate + SufBCD with two bound [2Fe-2S] clusters + 2 SufSE sulfur acceptor complex | cytosol | - | - | -
SUF [4Fe-4S] Reduction | FADH2 + 2 H+ + SufBCD with two bound [2Fe-2S] clusters -> FAD + SufBCD with bound [4Fe-4S] cluster | cytosol | - | WP_009540644.1 and WP_009540645.1 and WP_009540646.1 | -
SUF [4Fe-4S] Transfer | 4 H+ + SufBCD with bound [4Fe-4S] cluster -> [4Fe-4S] iron-sulfur cluster + SufBCD scaffold complex | cytosol | - | WP_009539898.1 and WP_009540644.1 and WP_009540645.1 and WP_009540646.1 | -
SUF Cysteine desulfuration | L-Cysteine + SufSE sulfur acceptor complex -> L-Alanine + SufSE with bound sulfur | cytosol | - | (WP_009540643.1 and WP_009540648.1) or (WP_009540648.1 and WP_009540815.1) | -
SUF [2Fe-2S] Transfer | 4 H+ + SufBCD with bound [2Fe-2S] cluster -> [2Fe-2S] iron-sulfur cluster + SufBCD scaffold complex | cytosol | - | WP_009539898.1 and WP_009540644.1 and WP_009540645.1 and WP_009540646.1 | -
ISC [2Fe-2S] Transfer | 4 H+ + IscU with bound [2Fe-2S] cluster -> [2Fe-2S] iron-sulfur cluster + IscU scaffold protein | cytosol | - | (WP_009539899.1 and WP_009539900.1) or (WP_009539899.1 and WP_009542878.1) | -
Thiazole phosphate synthesis | ATP + Dehydroglycine + 1-deoxy-D-xylulose 5-phosphate + H+ + IscS with bound sulfur + NADPH -> 4-Methyl-5-(2-phosphoethyl)-thiazole + AMP + CO2 + 2 H2O + IscS sulfur acceptor protein + NADP+ + Diphosphate | cytosol | - | - | -
Molybdopterin adenylyltransferase | ATP + H+ + Molybdopterin -> Adenylated molybdopterin + Diphosphate | cytosol | 2.7.7.75 | WP_009539096.1 | -
Bis-molybdenum cofactor synthase | Molybdenum cofactor + Adenylated molybdopterin -> AMP + Bis-molybdenum cofactor + Cu2+ | cytosol | - | WP_009538948.1 | -
Bis-molybdopterin guanine dinucleotide synthase (single GDP) | Bis-molybdenum cofactor + GTP + H+ -> Bis-molybdopterin mono-guanine dinucleotide + Diphosphate | cytosol | - | WP_009540984.1 | -
Bis-molybdopterin guanine dinucleotide synthase | Bis-molybdopterin mono-guanine dinucleotide + GTP + H+ -> Bis-molybdopterin guanine dinucleotide + Diphosphate | cytosol | - | WP_009540984.1 | -
Molybdenum cofactor synthase | 2 H+ + Molybdate + Adenylated molybdopterin -> AMP + Cu2+ + H2O + Molybdenum cofactor | cytosol | - | WP_009538948.1 | -
3,4-Dihydroxy-2-butanone-4-phosphate synthase | D-Ribulose 5-phosphate -> 3,4-dihydroxy-2-butanone 4-phosphate + Formate + H+ | cytosol | 4.1.99.12 | WP_009540074.1 or WP_043643600.1 | -
Riboflavin synthase | 4-(1-D-Ribitylamino)-5-aminouracil + 3,4-dihydroxy-2-butanone 4-phosphate -> 6,7-Dimethyl-8-(1-D-ribityl)lumazine + 2 H2O + Phosphate | cytosol | 2.5.1.78 | WP_009540073.1 or (WP_009540073.1 and WP_009540075.1) | -
Riboflavin synthase | 2 6,7-Dimethyl-8-(1-D-ribityl)lumazine -> 4-(1-D-Ribitylamino)-5-aminouracil + Riboflavin | cytosol | 2.5.1.9 | WP_009540073.1 or WP_009540075.1 or (WP_009540073.1 and WP_009540075.1) | -
Riboflavin kinase | ATP + Riboflavin -> ADP + FMN + H+ | cytosol | 2.7.1.26 | WP_083875651.1 | -
FMN adenylyltransferase | ATP + FMN + H+ -> FAD + Diphosphate | cytosol | 2.7.7.2 | WP_083875651.1 | -
1,4-dihydroxy-2-napthoyl-CoA synthase | H+ + O-Succinylbenzoyl-CoA -> 1,4-dihydroxy-2-napthoyl-CoA + H2O | cytosol | - | - | -
1,4-dihydroxy-2-napthoyl-CoA thioesterase | 1,4-dihydroxy-2-napthoyl-CoA + H2O -> CoA + 1,4-Dihydroxy-2-naphthoate + H+ | cytosol | - | WP_009539837.1 | -
1,4-dihydroxy-2-naphthoate octaprenyltransferase | 1,4-Dihydroxy-2-naphthoate + H+ + All-trans-Octaprenyl diphosphate -> 2-Demethylmenaquinol 8 + CO2 + Diphosphate | cytosol | 2.5.1.74 | - | -
S-adenosylmethione:2-demthylmenaquinole methyltransferase (menaquinone 8) | 2-Demethylmenaquinol 8 + S-Adenosyl-L-methionine -> S-Adenosyl-L-homocysteine + H+ + Menaquinol 8 | cytosol | 2.1.1.163 | WP_009539169.1 or WP_009541875.1 | -
1-Deoxy-D-xylulose kinase | ATP + 1-deoxy-D-xylulose -> ADP + 1-deoxy-D-xylulose 5-phosphate + H+ | cytosol | 2.7.1 | - | -
1-deoxy-D-xylulose reductoisomerase | 1-deoxy-D-xylulose 5-phosphate + H+ + NADPH -> 2-C-methyl-D-erythritol 4-phosphate + NADP+ | cytosol | 1.1.1.267 | WP_009540265.1 | -
2-C-methyl-D-erythritol 4-phosphate cytidylyltransferase | 2-C-methyl-D-erythritol 4-phosphate + CTP + H+ -> 4-(cytidine 5'-diphospho)-2-C-methyl-D-erythritol + Diphosphate | cytosol | 2.7.7.60 | WP_009542776.1 | -
4-(cytidine 5'-diphospho)-2-C-methyl-D-erythritol kinase | 4-(cytidine 5'-diphospho)-2-C-methyl-D-erythritol + ATP -> 2-phospho-4-(cytidine 5'-diphospho)-2-C-methyl-D-erythritol + ADP + H+ | cytosol | 2.7.1.148 | WP_009539101.1 | -
2-C-methyl-D-erythritol 2,4-cyclodiphosphate synthase | 2-phospho-4-(cytidine 5'-diphospho)-2-C-methyl-D-erythritol -> 2-C-methyl-D-erythritol 2,4-cyclodiphosphate + CMP | cytosol | 4.6.1.12 | WP_009542776.1 | -
2C-methyl-D-erythritol 2,4 cyclodiphosphate dehydratase | 2-C-methyl-D-erythritol 2,4-cyclodiphosphate + NADH -> 1-hydroxy-2-methyl-2-(E)-butenyl 4-diphosphate + H2O + NAD+ | cytosol | - | WP_009542648.1 or WP_009542865.1 | -
1-hydroxy-2-methyl-2-(E)-butenyl 4-diphosphate reductase (dmpp) | H+ + 1-hydroxy-2-methyl-2-(E)-butenyl 4-diphosphate + NADH -> Dimethylallyl diphosphate + H2O + NAD+ | cytosol | 1.17.1.2 | WP_009538796.1 or WP_009538931.1 or WP_043645838.1 | -
Dimethylallyltranstransferase | Dimethylallyl diphosphate + Isopentenyl diphosphate -> Geranyl diphosphate + Diphosphate | cytosol | 2.5.1.1 | WP_009538671.1 or WP_009541090.1 or WP_009541167.1 | -
Geranyltranstransferase | Geranyl diphosphate + Isopentenyl diphosphate -> Farnesyl diphosphate + Diphosphate | cytosol | 2.5.1.10 | WP_009538660.1 or WP_009538671.1 or WP_009541090.1 or WP_009541167.1 | -
Octaprenyl pyrophosphate synthase | Farnesyl diphosphate + 5 Isopentenyl diphosphate -> All-trans-Octaprenyl diphosphate + 5 Diphosphate | cytosol | 2.5.1.90 | WP_009541167.1 | -
Hydroxybenzoate octaprenyltransferase | 4-Hydroxybenzoate + All-trans-Octaprenyl diphosphate -> 3-Octaprenyl-4-hydroxybenzoate + Diphosphate | cytosol | 2.5.1.39 | WP_009540608.1 | -
Octaprenyl-hydroxybenzoate decarboxylase | 3-Octaprenyl-4-hydroxybenzoate + H+ -> 2-Octaprenylphenol + CO2 | cytosol | 4.1.1.98 | WP_009538995.1 or WP_009542755.1 or (WP_009538995.1 and WP_009542755.1) | -
2-Octaprenylphenol hydroxylase | 2-Octaprenylphenol + 0.5 O2 -> 2-Octaprenyl-6-hydroxyphenol | cytosol | - | WP_009539168.1 | -
Undecaprenyl diphosphate synthase | Farnesyl diphosphate + 8 Isopentenyl diphosphate -> 8 Diphosphate + Undecaprenyl diphosphate | cytosol | 2.5.1, 2.5.1.31, 2.5.1. | WP_043644468.1 | -
1-hydroxy-2-methyl-2-(E)-butenyl 4-diphosphate reductase (ipdp) | H+ + 1-hydroxy-2-methyl-2-(E)-butenyl 4-diphosphate + NADH -> H2O + Isopentenyl diphosphate + NAD+ | cytosol | 1.17.1.2 | WP_009538796.1 or WP_009538931.1 or WP_043645838.1 | -
Thiazole phosphate synthesis | ATP + L-Cysteine + 1-deoxy-D-xylulose 5-phosphate + L-Tyrosine -> 4-Methyl-5-(2-phosphoethyl)-thiazole + L-Alanine + AMP + CO2 + H+ + H2O + Diphosphate + 4-Hydroxy-benzyl alcohol | cytosol | - | WP_009540071.1 | -
Erythrose 4-phosphate dehydrogenase | D-Erythrose 4-phosphate + H2O + NAD+ <-> 4-Phospho-D-erythronate + 2 H+ + NADH | cytosol | 1.2.1.72 | WP_043646049.1 | -
Erythronate 4-phosphate (4per) dehydrogenase | 4-Phospho-D-erythronate + NAD+ <-> H+ + NADH + 2-Oxo-3-hydroxy-4-phosphobutanoate | cytosol | 1.1.1.290 | - | -
FAD reductase | FAD + H+ + NADH -> FADH2 + NAD+ | cytosol | 1.5.1.45 | WP_009540093.1 | -
GDP diphosphokinase | ATP + GDP -> AMP + H+ + Guanosine 3',5'-bis(diphosphate) | cytosol | 2.7.6.5 | WP_009539926.1 | -
Guanosine-3',5'-bis(diphosphate) 3'-diphosphatase | H2O + Guanosine 3',5'-bis(diphosphate) -> GDP + Diphosphate | cytosol | 3.1.7.2 | WP_009539926.1 | -
Glutathione hydralase (periplasmic) | Reduced glutathione + H2O -> Cys-Gly + L-Glutamate | periplasm | 3.4.19, 3.4.19.13 | WP_083875886.1 | -
GTP cyclohydrolase I | GTP + H2O -> 2-Amino-4-hydroxy-6-(erythro-1,2,3-trihydroxypropyl)dihydropteridine triphosphate + Formate + H+ | cytosol | 3.5.4.16 | WP_009539263.1 or WP_009539323.1 | -
Dihydroneopterin triphosphate pyrophosphatase | 2-Amino-4-hydroxy-6-(erythro-1,2,3-trihydroxypropyl)dihydropteridine triphosphate + H2O -> Dihydroneopterin monophosphate + H+ + Diphosphate | cytosol | 3.6.1.67 | WP_009538860.1 or WP_009538869.1 or WP_009538893.1 or WP_009539823.1 or WP_009540242.1 or WP_052000124.1 | -
Dihydroneopterin monophosphate dephosphorylase | Dihydroneopterin monophosphate + H2O -> Dihydroneopterin + Phosphate | cytosol | 3.6.1.- | WP_009538860.1 or WP_009538869.1 or WP_009538893.1 or WP_009540242.1 or WP_009542902.1 | -
Dihydroneopterin aldolase reversible | Dihydroneopterin <-> 6-hydroxymethyl dihydropterin + Glycolaldehyde | cytosol | 4.1.2.25 | WP_009538839.1 or WP_009539027.1 | -
6-hydroxymethyl-dihydropterin pyrophosphokinase | 6-hydroxymethyl dihydropterin + ATP -> 6-hydroxymethyl-dihydropterin pyrophosphate + AMP + H+ | cytosol | 2.7.6.3 | WP_009539924.1 | -
GTP cyclohydrolase II (25drapp) | GTP + 3 H2O -> 2,5-Diamino-6-(ribosylamino)-4-(3H)-pyrimidinone 5'-phosphate + Formate + 2 H+ + Diphosphate | cytosol | 3.5.4.25 | WP_009540074.1 or WP_043643600.1 | -
Diaminohydroxyphosphoribosylaminopryrimidine deaminase (25drapp) | 2,5-Diamino-6-(ribosylamino)-4-(3H)-pyrimidinone 5'-phosphate + H+ + H2O -> 5-Amino-6-(5'-phosphoribosylamino)uracil + Ammonium | cytosol | 3.5.4.26 | WP_009540076.1 or WP_083875920.1 | -
5-amino-6-(5-phosphoribosylamino)uracil reductase | 5-Amino-6-(5'-phosphoribosylamino)uracil + H+ + NADPH -> 5-Amino-6-(5'-phosphoribitylamino)uracil + NADP+ | cytosol | 1.1.1.193 | WP_009540076.1 | -
Pyrimidine phosphatase | 5-Amino-6-(5'-phosphoribitylamino)uracil + H2O -> 4-(1-D-Ribitylamino)-5-aminouracil + Phosphate | cytosol | 3.1.3.- | - | -
GTP diphosphokinase | ATP + GTP -> AMP + Guanosine 3'-diphosphate 5'-triphosphate + H+ | cytosol | 2.7.6.5 | WP_009539926.1 | -
Guanosine 3'-diphosphate 5'-triphosphate 3'-diphosphatase | Guanosine 3'-diphosphate 5'-triphosphate + H2O -> GTP + Diphosphate | cytosol | 3.1.7.2 | WP_009539926.1 | -
Hydroxyethylthiazole kinase | 4-Methyl-5-(2-hydroxyethyl)-thiazole + ATP -> 4-Methyl-5-(2-phosphoethyl)-thiazole + ADP + H+ | cytosol | 2.7.1.50 | - | -
Hydroxymethylpyrimidine kinase (ATP) | 4-Amino-5-hydroxymethyl-2-methylpyrimidine + ATP -> 4-Amino-2-methyl-5-phosphomethylpyrimidine + ADP + H+ | cytosol | 2.7.1.49 | WP_009539212.1 or WP_009539848.1 | -
Lipoyl(octanoyl) transferase | H+ + Octanoyl-ACP (n-C8:0ACP) -> Acyl carrier protein + Octanoate (protein bound) | cytosol | - | WP_009541230.1 | -
3-methyl-2-oxobutanoate hydroxymethyltransferase | 3-Methyl-2-oxobutanoate + H2O + 5,10-Methylenetetrahydrofolate -> 2-Dehydropantoate + 5,6,7,8-Tetrahydrofolate | cytosol | 2.1.2.11 | WP_009538862.1 | -
2-dehydropantoate 2-reductase | 2-Dehydropantoate + H+ + NADPH -> NADP+ + (R)-Pantoate | cytosol | 1.1.1.169 | - | -
Pantothenate synthase | Beta-Alanine + ATP + (R)-Pantoate -> AMP + H+ + (R)-Pantothenate + Diphosphate | cytosol | 6.3.2.1 | WP_009538863.1 | -
Pantothenate kinase | ATP + (R)-Pantothenate -> D-4'-Phosphopantothenate + ADP + H+ | cytosol | 2.7.1.33 | WP_009540285.1 or WP_009542474.1 | -
Phosphopantothenate-cysteine ligase | D-4'-Phosphopantothenate + CTP + L-Cysteine -> N-((R)-4-Phosphopantothenoyl)-L-cysteine + CMP + H+ + Diphosphate | cytosol | 6.3.2.5 | WP_009539233.1 | -
Phosphopantothenoylcysteine decarboxylase | N-((R)-4-Phosphopantothenoyl)-L-cysteine + H+ -> CO2 + Pantetheine 4'-phosphate | cytosol | 4.1.1.36 | WP_009539233.1 | -
Pantetheine-phosphate adenylyltransferase | ATP + H+ + Pantetheine 4'-phosphate -> Dephospho-CoA + Diphosphate | cytosol | 2.7.7.3 | WP_009539941.1 | -
Dephospho-CoA kinase | ATP + Dephospho-CoA -> ADP + CoA + H+ | cytosol | 2.7.1.24 | WP_009539414.1 | -
NAD diphosphatase | H2O + NAD+ -> AMP + 2 H+ + NMN | cytosol | 3.6.1.9 | WP_009539356.1 or WP_009540743.1 | -
Nicotinamide-nucleotide adenylyltransferase | ATP + H+ + NMN -> NAD+ + Diphosphate | cytosol | 2.7.7.18 | WP_009538902.1 or WP_009540606.1 | -
NAD kinase | ATP + NAD+ -> ADP + H+ + NADP+ | cytosol | 2.7.1.23 | WP_009539544.1 | -
NAD nucleosidase | H2O + NAD+ -> ADPribose + H+ + Nicotinamide | cytosol | 3.5.1.- | - | -
Nicotinamidase | H2O + Nicotinamide -> Nicotinate + Ammonium | cytosol | 3.5.1.19 | WP_009540415.1 or WP_009541897.1 | -
NAD synthase (nh3) | ATP + Deamino-NAD+ + Ammonium -> AMP + H+ + NAD+ + Diphosphate | cytosol | 6.3.1.5 | WP_009538711.1 | -
Ribosylnicotinamide kinase | ATP + N Ribosylnicotinamide C11H15N2O5 -> ADP + H+ + NMN | cytosol | 2.7.1.22 | WP_009541423.1 | -
Tyrosine lyase | S-Adenosyl-L-methionine + NADPH + L-Tyrosine -> P-Cresol + 5'-Deoxyadenosine + Dehydroglycine + H+ + L-Methionine + NADP+ | cytosol | 4.1.99.19 | WP_043643732.1 | -
Pyridoxine 5'-phosphate oxidase | O2 + Pyridoxine 5'-phosphate -> Hydrogen peroxide + Pyridoxal 5'-phosphate | cytosol | 1.4.3.5 | WP_009542001.1 | -
Pyridoxine 5-phosphate phosphatase | H2O + Pyridoxine 5'-phosphate -> Phosphate + Pyridoxine | cytosol | 3.1.3.74 | WP_009539212.1 | -
Pyridoxine kinase | ATP + Pyridoxine -> ADP + H+ + Pyridoxine 5'-phosphate | cytosol | 2.7.1.35 | WP_009539212.1 | -

Genes: WP_009539067.1, WP_009540673.1, WP_009539262.1, WP_009540247.1, WP_009540078.1, WP_009539169.1, WP_009541875.1, WP_009542593.1, WP_009540076.1, WP_009541947.1, WP_009538948.1, WP_009540984.1, WP_009540331.1, WP_009539101.1, WP_009539634.1, WP_009540250.1, WP_009539811.1, WP_009540457.1, WP_009542045.1, WP_009540074.1, WP_043643600.1, WP_009541956.1, WP_009539846.1, WP_009541718.1, WP_009539837.1, WP_009538839.1, WP_009539027.1, WP_083875920.1, WP_009538671.1, WP_009541090.1, WP_009541167.1, WP_009538796.1, WP_009538931.1, WP_043645838.1, WP_009538860.1, WP_009538869.1, WP_009538893.1, WP_009540242.1, WP_009542902.1, WP_009539823.1, WP_052000124.1, WP_009539414.1, WP_009540265.1, WP_043646049.1, WP_009540093.1, WP_009541711.1, WP_009539419.1, WP_083875651.1, WP_009539926.1, WP_009542868.1, WP_009538710.1, WP_009540254.1, WP_051999947.1, WP_009538660.1, WP_009538703.1, WP_009539529.1, WP_083875886.1, WP_009540521.1, WP_009539263.1, WP_009539323.1, WP_009540608.1, WP_009541649.1, WP_009539212.1, WP_009539848.1, WP_009539924.1, WP_009539899.1, WP_009539900.1, WP_009542878.1, WP_009541230.1, WP_009541602.1, WP_009542648.1, WP_009542865.1, WP_009542776.1, WP_009538862.1, WP_009539096.1, WP_009538835.1, WP_009538836.1, WP_009539356.1, WP_009540743.1, WP_009539544.1, WP_009538711.1, WP_009538902.1, WP_009540606.1, WP_009540415.1, WP_009541897.1, WP_009541948.1, WP_009538995.1, WP_009542755.1, WP_009539168.1, WP_009538863.1, WP_009542001.1, WP_009540285.1, WP_009542474.1, WP_052000067.1, WP_009539233.1, WP_009539420.1, WP_009542870.1, WP_009539941.1, WP_009541946.1, WP_009540073.1, WP_009540075.1, WP_009541423.1, WP_009540643.1, WP_009540644.1, WP_009540645.1, WP_009540646.1, WP_009540648.1, WP_009539898.1, WP_009540815.1, WP_009541712.1, WP_009538645.1, WP_009541389.1, WP_009542117.1, WP_009540071.1, WP_009542782.1, WP_043643732.1, WP_043644468.1, WP_009539301.1, WP_009539418.1

Subsystem: Cofactor and Prosthetic Group Biosynthesis